A KEGG organism pathway
Organism: Sciurus carolinensis (gray squirrel) (Eukaryotes > Animals > Mammals > Rodents)
Projected from a reference pathway through KEGG orthologs, so not all of it need apply to this organism.

Interactions and regulation (reference wiring, genes placed by orthology):
- Acetylcholine activates Chrm1 group (Chrm1, Chrm2, Chrm3, Chrm4, Chrm5).
- L-Adrenaline/L-Noradrenaline activates Adra1a group (Adra1a, Adra1b, Adra1d, Adra2a, Adra2b, Adra2c, Adrb1, Adrb2, Adrb3).
- Dopamine activates Drd1 group (Drd1, Drd2, Drd3, Drd4, Drd5).
- Ghrl activates Ghsr.
- Kiss1 activates Kiss1r.
- Pomc activates Mc1r group (Mc1r, Mc2r, Mc3r, Mc4r).
- F2 group (F2, Plg, Gzma, 124990387 [PRSS1_2_3], 124990388 [PRSS1_2_3], 124990389 [PRSS1_2_3], 124990390 [PRSS1_2_3], 124990392 [PRSS1_2_3], 124977216 [CTSG]) activates F2r group (F2r, F2rl1, F2rl2, F2rl3).
- Uts2 activates Uts2r.
- Anandamide/2-Arachidonoylglycerol activates Cnr1/Cnr2.
- 2-Acetyl-1-alkyl-sn-glycero-3-phosphocholine activates Ptafr.
- Adm/Adm2/Iapp activates Calcr/Calcrl.
- Crh/Ucn/Ucn3 activates Crhr1/Crhr2.
- Calcitonin activates Calcr/Calcrl.
- Slurp1 group (Slurp1, Slurp2, Lypd6, Lypd6b, Lynx1) activates Chrna1 group (Chrna1, Chrna2, Chrna3, Chrna4, Chrna5, Chrna6, Chrna7, Chrna9, Chrna10, Chrnb1, Chrnb2, Chrnb3, Chrnb4, Chrnd, Chrne, Chrng).
- N-Acetylaspartylglutamate activates Grin1 group (Grin1, Grin2a, Grin2b, Grin2c, Grin2d, Grin3a, Grin3b).
- 4-Aminobutanoate activates Gabra3 group (Gabra3, Gabra5, Gabra6, Gabra1, Gabra2, Gabra4, Gabrb3, Gabrb2, Gabrb1, Gabrd, Gabre, Gabrg3, Gabrg2, Gabrg1, Gabrp, Gabrr1, Gabrr3, Gabrq, 124988766 [GABRR]).
- Acetylcholine activates Chrna1 group.
- Serotonin activates Htr1d group (Htr1d, Htr1a, Htr1b, Htr1e, Htr1f, Htr2c, Htr2b, Htr2a, Htr4, Htr5a, Htr6, Htr7, 124978891 [HTR5]).
- Histamine activates Hrh1/Hrh2/Hrh4.
- Mln activates Mlnr.
- Nmu/Nms activates Nmur1.
- Npff/Npvf activates Npffr1/Npffr2.
- Prlh activates Prlhr.
- Pmch activates Mchr1/Mchr2.
- Trh activates Trhr/124977210 [TRHR].
- Gip activates Gipr.
- Gcg activates Gcgr.
- Gcg activates Glp1r/Glp2r.
- ATP/UTP/ADP activates P2rx1 group (P2rx1, P2rx2, P2rx3, P2rx4, P2rx5, P2rx7, P2rx6).
- L-Glutamate activates Gria1 group (Gria1, Gria2, Gria3, Gria4, Grik1, Grik2, Grik3, Grik4, Grik5, Grid1, Grid2, Grin1, Grin2a, Grin2b, Grin2c, Grin2d, Grin3a, Grin3b).
- L-Aspartate activates Gria1 group.
- L-Cysteate activates Gria1 group.
- L-Homocysteic acid activates Gria1 group.
- 124965452 [APELA] activates Aplnr.
- Agt activates Agtr1/Agtr2.
- Apln activates Aplnr.
- Npy/Pyy/Ppy activates Npy1r group (Npy1r, Npy2r, Npy5r, 124986606 [NPY6R], 124971479 [GPR83]).
- Npb activates Npbwr1/Npbwr2.
- Fshb/Cga activates Fshr.
- Lhb/Cga activates Lhcgr.
- Tshb/Cga activates Tshr.
- Gpha2/Gphb5 activates Tshr.
- Melatonin activates Mtnr1a/Mtnr1b/Gpr50.
- 1-Acyl-sn-glycerol 3-phosphate activates Lpar4 group (Lpar4, Lpar1, Lpar2, Lpar3).
- Ghrh activates Ghrhr.
- Pth/Pth2 activates Pth1r/Pth2r.
- Adcyap1 activates Adcyap1r1.
- Glycine activates Glra1 group (Glra1, Glra3, Glrb, 124972246 [GLRA2]).
- beta-Alanine activates Glra1 group.
- Taurine activates Glra1 group.
- Nmb/Grp activates Nmbr/Grpr/Brs3.
- Kng1 activates Bdkrb1/Bdkrb2.
- C3 activates C3ar1.
- Bombesin activates Nmbr/Grpr/Brs3.
- Nts activates Ntsr1/Ntsr2.
- Pomc/Pdyn activates Oprd1 group (Oprd1, Oprk1, Oprm1, Oprl1).
- Morphine activates Oprd1 group.
- Endomorphin-1/Endomorphin-2 activates Oprd1 group.
- Prostaglandin D2 activates Ptgdr.
- Prostaglandin E2 activates Ptger1 group (Ptger1, Ptger2, Ptger3, Ptger4).
- Sphingosine 1-phosphate/Sphinganine 1-phosphate activates S1pr1 group (S1pr1, S1pr3, S1pr2, S1pr4, S1pr5).
- Leukotriene B4 activates Ltb4r/Ltb4r2.
- Sct activates Sctr.
- Vip activates Vipr1/Vipr2.
- Porphyrin activates Tspo.
- 124964350 [C5] activates C5ar1.
- Cck activates Cckar/Cckbr.
- Lipoxin A4 activates Fpr1/Fpr2.
- Oxt/124977447 [OXT] activates Oxtr.
- Sst/Cort activates Sstr1 group (Sstr1, Sstr2, Sstr3, Sstr4, Sstr5).
- Hcrt activates Hcrtr1/Hcrtr2.
- Prostaglandin I2 activates Ptgir.
- Thromboxane A2 activates Tbxa2r.
- Agt activates 124989791 [MAS1].
- Insl4 group (Insl4, Rln3, Insl3, Insl5, 124964134 [RLN1_2]) activates Rxfp1 group (Rxfp1, Rxfp2, Rxfp3, Rxfp4).
- L-Glutamate/L-Aspartate/L-Cysteate activates Grm1 group (Grm1, Grm2, Grm3, Grm4, Grm5, Grm6, Grm7, Grm8).
- 124978972 [GH] activates Ghr.
- Cortisol activates Nr3c1.
- Triiodothyronine/Thyroxine activates Thra/Thrb.
- Edn1/Edn2/Edn3 activates Ednra/Ednrb.
- Gal activates Galr1/Galr2/Galr3.
- Spx activates Galr1/Galr2/Galr3.
- Tac1/Tac4 activates Tacr1.
- Tac1 activates Tacr2.
- Adenosine activates Adora1/Adora2a/Adora2b.
- ATP/UTP/ADP activates P2ry2 group (P2ry2, P2ry1, P2ry4, P2ry6, Lpar6, Lpar4, Gpr35, P2ry14, P2ry8, P2ry11, P2ry13).
- Leukotriene C4/Leukotriene D4/Leukotriene E4 activates Cysltr1/Cysltr2.
- 4-Aminobutanoate activates Gabbr2/Gabbr1/Gpr156.
- Lep activates Lepr.
- Prl activates Prlr.
- Progesterone activates Pgrmc1/Pgrmc2.
- Progesterone activates Paqr9.
- Progesterone activates Pgrmc1/Pgrmc2.

Genes:
- 124990387: cationic trypsin-3-like [K01312; EC 3.4.21.4]
- 124990388: anionic trypsin-2 isoform X1 [K01312; EC 3.4.21.4]
- 124990389: cationic trypsin-3-like [K01312; EC 3.4.21.4]
- 124990390: cationic trypsin-3 [K01312; EC 3.4.21.4]
- 124990392: cationic trypsin-3-like [K01312; EC 3.4.21.4]
- F2 (124960707): prothrombin-like isoform X1 [K01313; EC 3.4.21.5]
- Plg (124989060): plasminogen-like isoform X1 [K01315; EC 3.4.21.7]
- 124977216: cathepsin G-like isoform X1 [K01319; EC 3.4.21.20]
- Gzma (124987589): granzyme A-like [K01352; EC 3.4.21.78]
- Kng1 (124993322): kininogen-1-like isoform X1 [K03898]
- F2r (124986986): coagulation factor II (thrombin) receptor [K03914]
- Bdkrb1 (124977428): bradykinin receptor B1 [K03915]
- Bdkrb2 (124978184): bradykinin receptor B2 [K03916]
- C3 (124968300): complement C3 [K03990]
- 124964350: complement C5 isoform X1 [K03994]
- C3ar1 (124983569): C3a anaphylatoxin chemotactic receptor-like [K04009]
- C5ar1 (124967614): C5a anaphylatoxin chemotactic receptor 1-like [K04010]
- Chrm1 (124958827): muscarinic acetylcholine receptor M1 [K04129]
- Chrm2 (124991906): muscarinic acetylcholine receptor M2 [K04130]
- Chrm3 (124962023): muscarinic acetylcholine receptor M3 [K04131]
- Chrm4 (124960171): muscarinic acetylcholine receptor M4 [K04132]
- Chrm5 (124970388): muscarinic acetylcholine receptor M5 [K04133]
- Adra1a (124982077): adrenergic receptor alpha-1A [K04135]
- Adra1b (124987385): adrenergic receptor alpha-1B [K04136]
- Adra1d (124972007): adrenergic receptor alpha-1D [K04137]
- Adra2a (124984932): adrenergic receptor alpha-2A [K04138]
- Adra2b (124963625): adrenergic receptor alpha-2B [K04139]
- Adra2c (124994623): adrenergic receptor alpha-2C [K04140]
- Adrb1 (124985454): adrenergic receptor beta-1 [K04141]
- Adrb2 (124987131): adrenergic receptor beta-2 [K04142]
- Adrb3 (124983300): adrenergic receptor beta-3 [K04143]
- Drd1 (124987160): dopamine receptor D1 [K04144]
- Drd2 (124959858): dopamine receptor D2 [K04145]
- Drd3 (124993306): dopamine receptor D3 [K04146]
- Drd4 (124960292): dopamine receptor D4 [K04147]
- Hrh1 (124971064): histamine receptor H1 [K04149]
- Hrh2 (124987034): histamine receptor H2 [K04150]
- Hrh4 (124965598): histamine receptor H4 [K04152]
- Htr1d (124960431): 5-hydroxytryptamine receptor 1 [K04153]
- Htr1a (124987250): 5-hydroxytryptamine receptor 1 [K04153]
- Htr1b (124987985): 5-hydroxytryptamine receptor 1 [K04153]
- Htr1e (124989763): 5-hydroxytryptamine receptor 1 [K04153]
- Htr1f (124992342): 5-hydroxytryptamine receptor 1 [K04153]
- Htr2c (124972402): 5-hydroxytryptamine receptor 2 [K04157]
- Htr2b (124979674): 5-hydroxytryptamine receptor 2 [K04157]
- Htr2a (124984942): 5-hydroxytryptamine receptor 2 [K04157]
- Htr4 (124986375): 5-hydroxytryptamine receptor 4 [K04160]
- 124978891: 5-hydroxytryptamine receptor 5 [K04161]
- Htr5a (124990222): 5-hydroxytryptamine receptor 5 [K04161]
- Htr6 (124994553): 5-hydroxytryptamine receptor 6 [K04162]
- Htr7 (124985108): 5-hydroxytryptamine receptor 7 [K04163]
- Agtr1 (124992863): type-1 angiotensin II receptor [K04166]
- Agtr2 (124972584): type-2 angiotensin II receptor [K04167]
- Nmbr (124989664): neuromedin B receptor [K04168]
- Grpr (124971320): gastrin-releasing peptide receptor [K04169]
- Brs3 (124972633): bombesin receptor subtype-3 [K04170]
- Fpr1 (124966042): formyl peptide receptor 1 [K04172]
- Fpr2 (124966896): formyl peptide receptor-like [K04173]
- Aplnr (124960768): apelin receptor [K04174]
- Cckar (124994624): cholecystokinin A receptor [K04194]
- Cckbr (124959782): cholecystokinin B receptor [K04195]
- Ednra (124994507): endothelin receptor type A [K04197]
- Ednrb (124985305): endothelin receptor type B [K04198]
- Mc1r (124966013): melanocortin 1 receptor [K04199]
- Mc2r (124965743): adrenocorticotropic hormone receptor-like [K04200]
- Mc3r (124977867): melanocortin 3 receptor [K04201]
- Mc4r (124965585): melanocortin 4 receptor [K04202]
- Npy1r (124983187): neuropeptide Y receptor type 1 [K04204]
- Npy2r (124995098): neuropeptide Y receptor type 2 [K04205]
- Npy5r (124983553): neuropeptide Y receptor type 5 [K04207]
- 124986606: neuropeptide Y receptor type 6 [K04208]
- 124971479: probable G-protein coupled receptor 83 [K04210]
- Ntsr1 (124977930): neurotensin receptor 1 [K04211]
- Ntsr2 (124963248): neurotensin receptor 2 [K04212]
- Oprd1 (124981436): delta-type opioid receptor [K04213]
- Oprk1 (124990783): kappa-type opioid receptor [K04214]
- Oprm1 (124989714): mu-type opioid receptor [K04215]
- Oprl1 (124978226): nociceptin receptor [K04216]
- Sstr1 (124972219): somatostatin receptor type 1 [K04217]
- Sstr2 (124979671): somatostatin receptor type 2 [K04218]
- Sstr3 (124982589): LOW QUALITY PROTEIN: somatostatin receptor type 3-like [K04219]
- Sstr4 (124977744): somatostatin receptor 4 [K04220]
- Sstr5 (124970709): somatostatin receptor type 5 [K04221]
- Tacr1 (124962702): tachykinin receptor 1 [K04222]
- Tacr2 (124985208): tachykinin receptor 2 [K04223]
- Tacr3 (124994871): tachykinin receptor 3 [K04224]
- Avpr1a (124984019): arginine vasopressin receptor 1A [K04226]
- Avpr1b (124961413): arginine vasopressin receptor 1B [K04227]
- Avpr2 (124972331): arginine vasopressin receptor 2 [K04228]
- Oxtr (124971102): oxytocin receptor [K04229]
- Galr1 (124965856): galanin receptor 1 [K04230]
- Galr2 (124978911): galanin receptor 2 [K04231]
- Galr3 (124982975): galanin receptor 3 [K04232]
- F2rl1 (124987041): coagulation factor II (thrombin) receptor-like 1 [K04234]
- F2rl2 (124986684): coagulation factor II (thrombin) receptor-like 2 [K04235]
- F2rl3 (124968221): proteinase-activated receptor 4-like [K04236]
- Hcrtr1 (124992385): hypocretin (orexin) receptor 1 [K04238]
- Hcrtr2 (124989097): hypocretin (orexin) receptor 2 [K04239]
- Npffr1 (124985726): neuropeptide FF receptor 1 [K04240]
- Uts2r (124979013): urotensin 2 receptor [K04241]
- Fshr (124963360): follicle-stimulating hormone receptor isoform X1 [K04247]
- Lhcgr (124963615): lutropin-choriogonadotropic hormone receptor [K04248]
- Tshr (124977009): thyrotropin receptor [K04249]
- Ptger1 (124968573): prostaglandin E receptor 1 [K04258]
- Ptger2 (124978009): prostaglandin E2 receptor EP2 subtype isoform X1 [K04259]
- Ptger3 (124966893): prostaglandin E receptor 3 [K04260]
- Ptger4 (124987481): prostaglandin E receptor 4 [K04261]
- Ptgir (124967278): prostacyclin receptor-like [K04263]
- Tbxa2r (124968465): thromboxane A2 receptor [K04264]
- Adora1 (124962441): adenosine receptor A1 isoform X1 [K04265]
- Adora2a (124990229): adenosine receptor A2a [K04266]
- Adora2b (124980873): adenosine receptor A2b [K04267]
- P2ry2 (124958820): P2Y purinoceptor 2 [K04269]
- P2ry1 (124993052): P2Y purinoceptor 1 [K04270]
- P2ry4 (124972591): P2Y purinoceptor 4 [K04271]
- P2ry6 (124959791): P2Y purinoceptor 6 [K04272]
- Lpar6 (124985089): lysophosphatidic acid receptor 6 [K04273]
- Lpar4 (124972176): lysophosphatidic acid receptor 4 [K04275]
- Gpr35 (124980508): G-protein coupled receptor 35-like [K04276]
- Cnr1 (124989098): cannabinoid receptor 1 [K04277]
- Cnr2 (124958069): cannabinoid receptor 2 [K04278]
- Ptafr (124965217): platelet-activating factor receptor [K04279]
- 124979265: gonadotropin-releasing hormone II receptor [K04280]
- Trhr (124965509): thyrotropin-releasing hormone receptor [K04282]
- 124977210: thyrotropin-releasing hormone receptor [K04282]
- Ghsr (124993493): growth hormone secretagogue receptor type 1 [K04284]
- Mtnr1a (124983082): melatonin receptor type 1A [K04285]
- Mtnr1b (124958102): melatonin receptor type 1B [K04286]
- Gpr50 (124971329): G protein-coupled receptor 50 [K04287]
- S1pr1 (124964025): sphingosine 1-phosphate receptor 1 [K04288]
- Lpar1 (124964952): lysophosphatidic acid receptor 1 isoform X1 [K04289]
- S1pr3 (124965518): sphingosine 1-phosphate receptor 3 [K04290]
- Lpar2 (124968969): lysophosphatidic acid receptor 2 [K04291]
- S1pr2 (124968751): sphingosine 1-phosphate receptor 2 [K04292]
- S1pr4 (124969531): sphingosine 1-phosphate receptor 4 [K04293]
- Lpar3 (124990440): lysophosphatidic acid receptor 3 [K04294]
- S1pr5 (124968514): LOW QUALITY PROTEIN: sphingosine 1-phosphate receptor 5-like [K04295]
- Ltb4r (124970718): leukotriene B4 receptor 1 [K04296]
- Ltb4r2 (124970711): leukotriene B4 receptor 2 [K04297]
- P2ry14 (124992726): P2Y purinoceptor 14 [K04299]
- 124989791: proto-oncogene Mas [K04303]
- Rxfp1 (124994736): relaxin receptor 1 isoform X1 [K04306]
- Rxfp2 (124985538): relaxin receptor 2 [K04307]
- Prlhr (124985167): prolactin releasing hormone receptor [K04314]
- Mchr1 (124983635): melanin-concentrating hormone receptor 1 [K04320]
- Cysltr1 (124972163): cysteinyl leukotriene receptor 1 [K04322]
- Cysltr2 (124984995): cysteinyl leukotriene receptor 2 [K04323]
- Ptgdr (124978189): prostaglandin D2 receptor [K04332]
- Calcr (124991100): calcitonin receptor [K04576]
- Calcrl (124980162): calcitonin receptor-like [K04577]
- Crhr1 (124980578): corticotropin-releasing factor receptor 1 isoform X1 [K04578]
- Crhr2 (124990813): corticotropin-releasing factor receptor 2 isoform X1 [K04579]
- Gipr (124967430): gastric inhibitory polypeptide receptor-like isoform X1 [K04580]
- Glp1r (124988973): glucagon-like peptide 1 receptor [K04581]
- Glp2r (124979331): glucagon-like peptide 2 receptor [K04582]
- Gcgr (124978838): glucagon receptor [K04583]
- Ghrhr (124991191): growth hormone-releasing hormone receptor [K04584]
- Pth1r (124969412): parathyroid hormone receptor 1 [K04585]
- Pth2r (124979525): parathyroid hormone receptor 2 [K04586]
- Adcyap1r1 (124990759): pituitary adenylate cyclase-activating polypeptide type I receptor isoform X1 [K04587]
- Sctr (124980382): secretin receptor [K04588]
- Vipr1 (124968777): vasoactive intestinal peptide receptor 1 [K04589]
- Vipr2 (124990907): vasoactive intestinal polypeptide receptor 2 [K04590]
- Grm1 (124989681): metabotropic glutamate receptor 1 isoform X1 [K04603]
- Grm5 (124958602): metabotropic glutamate receptor 5 [K04604]
- Grm2 (124993386): metabotropic glutamate receptor 2 [K04605]
- Grm3 (124991869): metabotropic glutamate receptor 3 [K04606]
- Grm4 (124988756): metabotropic glutamate receptor 4 [K04607]
- Grm6 (124987179): metabotropic glutamate receptor 6 [K04608]
- Grm7 (124971238): metabotropic glutamate receptor 7 isoform X1 [K04609]
- Grm8 (124990794): metabotropic glutamate receptor 8 isoform X1 [K04610]
- Gabbr2 (124964896): gamma-aminobutyric acid type B receptor subunit 2 [K04615]
- Gabbr1 (124988516): gamma-aminobutyric acid type B receptor subunit 1 isoform X1 [K04615]
- Gpr156 (124993003): gamma-aminobutyric acid type B receptor-like [K04617]
- Chrna1 (124980116): nicotinic acetylcholine receptor alpha-1 [K04803]
- Chrna2 (124981876): nicotinic acetylcholine receptor alpha-2 [K04804]
- Chrna3 (124977010): neuronal acetylcholine receptor subunit alpha-3 [K04805]
- Chrna4 (124976781): neuronal acetylcholine receptor subunit alpha-4 isoform X1 [K04806]
- Chrna5 (124977013): neuronal acetylcholine receptor subunit alpha-5 isoform X1 [K04807]
- Chrna6 (124983266): nicotinic acetylcholine receptor alpha-6 [K04808]
- Chrna7 (124976997): nicotinic acetylcholine receptor alpha-7 [K04809]
- Chrna9 (124994727): neuronal acetylcholine receptor subunit alpha-9 [K04810]
- Chrna10 (124958123): nicotinic acetylcholine receptor alpha-10 [K04811]
- Chrnb1 (124979541): nicotinic acetylcholine receptor beta-1 [K04812]
- Chrnb2 (124971020): neuronal acetylcholine receptor subunit beta-2 [K04813]
- Chrnb3 (124983669): nicotinic acetylcholine receptor beta-3 [K04814]
- Chrnb4 (124977321): neuronal acetylcholine receptor subunit beta-4 [K04815]
- Chrnd (124980165): nicotinic acetylcholine receptor delta [K04816]
- Chrne (124979138): nicotinic acetylcholine receptor epsilon [K04817]
- Chrng (124980783): nicotinic acetylcholine receptor gamma [K04818]
- Nmur1 (124980684): neuromedin U receptor 1 [K05052]
- Mchr2 (124987974): melanin-concentrating hormone receptor 2 [K05054]
- Lepr (124960271): leptin receptor-like isoform X1 [K05062]
- Ghr (124987665): growth hormone receptor [K05080]
- Prlr (124986614): prolactin receptor-like [K05081]
- Gabra3 (124971921): LOW QUALITY PROTEIN: gamma-aminobutyric acid receptor subunit alpha-3-like [K05175]
- Gabra5 (124976923): gamma-aminobutyric acid receptor subunit alpha-5 [K05175]
- Gabra6 (124987295): LOW QUALITY PROTEIN: gamma-aminobutyric acid receptor subunit alpha-6-like [K05175]
- Gabra1 (124987552): gamma-aminobutyric acid receptor subunit alpha-1 [K05175]
- Gabra2 (124995075): LOW QUALITY PROTEIN: gamma-aminobutyric acid receptor subunit alpha-2-like [K05175]
- Gabra4 (124995083): gamma-aminobutyric acid receptor subunit alpha-4 [K05175]
- Gabrb3 (124971099): gamma-aminobutyric acid receptor subunit beta [K05181]
- Gabrb2 (124987594): gamma-aminobutyric acid receptor subunit beta [K05181]
- Gabrb1 (124994665): gamma-aminobutyric acid receptor subunit beta [K05181]
- Gabrd (124977995): gamma-aminobutyric acid receptor subunit delta [K05184]
- Gabre (124971915): gamma-aminobutyric acid receptor subunit epsilon isoform X1 [K05185]
- Gabrg3 (124976856): gamma-aminobutyric acid receptor subunit gamma-3 [K05186]
- Gabrg2 (124987599): gamma-aminobutyric acid receptor subunit gamma-2 isoform X1 [K05186]
- Gabrg1 (124995100): gamma-aminobutyric acid receptor subunit gamma-1 [K05186]
- Gabrp (124986256): gamma-aminobutyric acid receptor subunit pi isoform X1 [K05189]
- 124988766: gamma-aminobutyric acid receptor subunit rho-2 [K05190]
- Gabrr1 (124988785): gamma-aminobutyric acid receptor subunit rho-1 isoform X1 [K05190]
- Gabrr3 (124993354): gamma-aminobutyric acid receptor subunit rho-3-like [K05190]
- Gabrq (124971968): gamma-aminobutyric acid receptor subunit theta-like isoform X1 [K05192]
- Glra1 (124986688): glycine receptor subunit alpha-1 isoform X1 [K05193]
- 124972246: glycine receptor alpha-2 [K05194]
- Glra3 (124983201): glycine receptor alpha-3 [K05195]
- Glrb (124995094): glycine receptor subunit beta [K05196]
- Gria1 (124986940): glutamate receptor 1 isoform X1 [K05197]
- Gria2 (124994514): glutamate receptor 2 isoform X1 [K05198]
- Gria3 (124971795): glutamate receptor 3 isoform X1 [K05199]
- Gria4 (124958112): glutamate receptor 4 isoform X1 [K05200]
- Grik1 (124992742): glutamate receptor, ionotropic kainate 1 [K05201]
- Grik2 (124988242): glutamate receptor, ionotropic kainate 2 [K05202]
- Grik3 (124958345): glutamate receptor, ionotropic kainate 3 [K05203]
- Grik4 (124960400): glutamate receptor, ionotropic kainate 4 [K05204]
- Grik5 (124967286): glutamate receptor, ionotropic kainate 5 [K05205]
- Grid1 (124984365): glutamate receptor delta-1 subunit [K05206]
- Grid2 (124994107): glutamate receptor delta-2 subunit [K05207]
- Grin1 (124964369): glutamate receptor ionotropic, NMDA 1 [K05208]
- Grin2a (124970656): glutamate receptor ionotropic, NMDA 2A [K05209]
- Grin2b (124983215): glutamate receptor ionotropic, NMDA 2B [K05210]
- Grin2c (124979849): glutamate receptor ionotropic, NMDA 2C [K05211]
- Grin2d (124966828): glutamate receptor ionotropic, NMDA 2D [K05212]
- Grin3a (124963937): glutamate receptor ionotropic, NMDA 3A [K05213]
- Grin3b (124968675): glutamate receptor ionotropic, NMDA 3B [K05214]
- P2rx1 (124979085): P2X purinoceptor 1 [K05215]
- P2rx2 (124991035): P2X purinoceptor 2 [K05216]
- P2rx3 (124960197): P2X purinoceptor 3 [K05217]
- P2rx4 (124990308): P2X purinoceptor 4 [K05218]
- P2rx5 (124979084): P2X purinoceptor 5 [K05219]
- P2rx7 (124990306): P2X purinoceptor 7 [K05220]
- P2rx6 (124990415): P2X purinoceptor 6 [K05221]
- Nmb (124978157): neuromedin B [K05223]
- Grp (124965821): gastrin-releasing peptide [K05224]
- Apln (124972014): apelin [K05225]
- Cck (124967843): cholecystokinin [K05226]
- Edn3 (124977284): endothelin-3-like isoform X1 [K05227]
- Pomc (124963358): proopiomelanocortin [K05228]
- Pmch (124982540): pro-melanin-concentrating hormone [K05229]
- Npy (124991809): neuropeptide Y [K05232]
- Pyy (124980964): peptide YY [K05233]
- Ppy (124978925): pancreatic polypeptide [K05234]
- Nts (124983782): neurotensin [K05235]
- Sst (124993501): somatostatin [K05237]
- Cort (124978034): cortistatin [K05238]
- Tac1 (124991285): tachykinin 1 [K05239]
- Tac4 (124979281): tachykinin 4 [K05241]
- 124977447: oxytocin-neurophysin 1-like [K05243]
- Oxt (124977461): oxytocin-neurophysin 1 [K05243]
- Gal (124958042): galanin [K05244]
- Hcrt (124979684): hypocretin (orexin) neuropeptide [K05246]
- Npff (124983616): neuropeptide FF-amide peptide [K05247]
- Uts2 (124994134): urotensin 2 [K05248]
- Nmu (124994108): neuromedin U [K05249]
- Fshb (124960440): follitropin subunit beta [K05250]
- Tshb (124965259): thyrotropin subunit beta [K05251]
- Trh (124971094): thyrotropin-releasing hormone [K05253]
- Ghrl (124970958): appetite-regulating hormone isoform X1 [K05254]
- Crh (124962701): corticoliberin-like [K05256]
- Ucn3 (124961052): urocortin 2/3 [K05257]
- Gip (124979278): gastric inhibitory polypeptide-like [K05258]
- Gcg (124980966): LOW QUALITY PROTEIN: pro-glucagon-like [K05259]
- Ghrh (124978144): somatoliberin-like isoform X1 [K05260]
- Pth (124958165): parathyroid hormone [K05261]
- Adcyap1 (124965628): pituitary adenylate cyclase-activating polypeptide [K05262]
- Sct (124958846): secretin [K05263]
- Vip (124989596): VIP peptides [K05264]
- Mln (124989315): motilin [K05265]
- Mlnr (124984519): motilin receptor [K05266]
- Npb (124979692): preproneuropeptide B [K05267]
- Npbwr1 (124984379): neuropeptides B/W receptor 1 [K05268]
- Prlh (124981087): prolactin-releasing peptide [K05269]
- Lep (124991634): leptin [K05424]
- 124978972: growth hormone [K05438]
- Prl (124988947): prolactin [K05439]
- Thra (124981430): thyroid hormone receptor alpha [K05547]
- Tspo (124983005): translocator protein-like [K05770]
- Nr3c1 (124986541): glucocorticoid receptor [K05771]
- Drd5 (124994008): dopamine receptor D5 [K05840]
- Iapp (124983537): islet amyloid polypeptide [K08039]
- Thrb (124967874): thyroid hormone receptor beta [K08362]
- Kiss1r (124968883): KISS1 receptor [K08374]
- Npffr2 (124994259): neuropeptide FF receptor 2 [K08375]
- Npsr1 (124991672): neuropeptide S receptor [K08376]
- Npbwr2 (124974278): neuropeptides B/W receptor 2 [K08377]
- P2ry8 (124972170): P2Y purinoceptor 8 [K08386]
- P2ry11 (124968560): P2Y purinoceptor 11 [K08387]
- P2ry13 (124992722): P2Y purinoceptor 13 [K08388]
- Rxfp3 (124987562): relaxin-3 receptor 1 [K08397]
- Rxfp4 (124971974): relaxin-3 receptor 2 [K08398]
- Lhb (124967103): lutropin subunit beta [K08521]
- Cga (124989487): glycoprotein hormones alpha chain isoform X1 [K08522]
- Agt (124961133): angiotensinogen-like [K09821]
- Adm (124959001): adrenomedullin [K12333]
- Pdyn (124971818): proenkephalin-B-like [K15840]
- Edn1 (124987997): endothelin-1 [K16366]
- Edn2 (124961570): endothelin-2-like [K16367]
- Pgrmc1 (124972534): membrane-associated progesterone receptor component 1 [K17278]
- Pgrmc2 (124994989): membrane-associated progesterone receptor component 2 [K17278]
- 124964134: prorelaxin H2-like [K21998]
- Insl4 (124964186): early placenta insulin-like peptide [K21998]
- Insl3 (124967808): insulin-like 3 [K21999]
- Rln3 (124967845): relaxin-3-like [K22000]
- Insl5 (124976821): insulin-like peptide INSL5 [K22001]
- Kiss1 (124961987): metastasis-suppressor KiSS-1 [K23140]
- Ucn (124962789): urocortin [K23142]
- Pth2 (124967268): tuberoinfundibular peptide of 39 residues [K23143]
- Slurp1 (124964201): secreted Ly-6/uPAR-related protein 1 [K23681]
- Slurp2 (124992456): secreted Ly-6/uPAR-related protein 2 [K23682]
- Adm2 (124983104): protein ADM2-like [K25343]
- 124965452: apelin receptor early endogenous ligand-like [K25355]
- Lypd6 (124980294): Ly-6/uPAR domain-containing protein 6 [K25367]
- Lypd6b (124981174): Ly-6/uPAR domain-containing protein 6B [K25368]
- Lynx1 (124992434): Ly-6/neurotoxin-like protein 1 [K25369]
- Gpha2 (124958312): glycoprotein hormone alpha-2 [K25483]
- Gphb5 (124977701): glycoprotein hormone beta-5 [K25484]
- Nms (124963529): neuromedin S [K25690]
- Npvf (124991340): pro-FMRFamide-related neuropeptide VF [K25692]
- Spx (124982030): spexin [K25694]
- Paqr9 (124993290): membrane progestin receptor epsilon [K26170]
- Ogfrl1 (124988702): opioid growth factor receptor-like protein 1 isoform X1 [K27951]

Name of this pathway: Neuroactive ligand-receptor interaction - Sciurus carolinensis (gray squirrel)
KEGG pathway ncar04080
Class: Environmental Information Processing > Signaling molecules and interaction
